D-glycero-D-manno-heptose 7-phosphate biosynthesis in Trinickia violacea

Class: Carbohydrate biosynthesis. Proteins placed by automatic annotation (unreviewed entries).

Sub-pathway: D-glycero-alpha-D-manno-heptose 7-phosphate and D-glycero-beta-D-manno-heptose 7-phosphate from sedoheptulose 7-phosphate
Step 1 of 1: D-sedoheptulose-7-phosphate isomerase (EC 5.3.1.28). Genes: gmhA (FAZ95_00830, A0A4P8IM36), gmhA (FAZ95_17370, A0A4V1EHM3)
  2 D-sedoheptulose 7-phosphate = D-glycero-alpha-D-manno-heptose 7-phosphate + D-glycero-beta-D-manno-heptose 7-phosphate [RHEA:27489]
